Organism: Columbina picui. Proteins placed by automatic annotation (unreviewed entries).

Sub-pathway: D-glyceraldehyde 3-phosphate and beta-D-fructose 6-phosphate from D-ribose 5-phosphate and D-xylulose 5-phosphate (non-oxidative stage)
Step 2 of 3: transaldolase (EC 2.2.1.2). Genes: Taldo1 (COLPIC_R05626, A0A7K4S2I4)
  D-sedoheptulose 7-phosphate + D-glyceraldehyde 3-phosphate = D-erythrose 4-phosphate + beta-D-fructose 6-phosphate [RHEA:17053]

Sub-pathway: D-ribulose 5-phosphate from D-glucose 6-phosphate (oxidative stage)
Step 2 of 3: 6-phosphogluconolactonase (EC 3.1.1.31); glucose-6-phosphate dehydrogenase (NADP(+)) (EC 1.1.1.49); glucose-6-phosphate dehydrogenase [NAD(P)(+)] (EC 1.1.1.363); glucose 1-dehydrogenase [NAD(P)(+)] (EC 1.1.1.47). Genes: H6pd (COLPIC_R06681, A0A7K4SDN0)
  6-phospho-D-glucono-1,5-lactone + H2O = 6-phospho-D-gluconate + H(+) [RHEA:12556]
  D-glucose 6-phosphate + NADP(+) = 6-phospho-D-glucono-1,5-lactone + NADPH + H(+) [RHEA:15841]
  D-glucose 6-phosphate + NAD(+) = 6-phospho-D-glucono-1,5-lactone + NADH + H(+) [RHEA:38215]
  D-glucose 6-sulfate + NADP(+) = 6-sulfo-D-glucono-1,5-lactone + NADPH + H(+) [RHEA:62080]
  D-galactose 6-phosphate + NADP(+) = 6-phospho-D-galactono-1,5-lactone + NADPH + H(+) [RHEA:62072]
  D-glucose + NAD(+) = D-glucono-1,5-lactone + NADH + H(+) [RHEA:14293]
  D-glucosamine 6-phosphate + NADP(+) = 2-amino-2-deoxy-6-phospho-D-glucono-1,5-lactone + NADPH + 2 H(+) [RHEA:62088]
  D-glucose + NADP(+) = D-glucono-1,5-lactone + NADPH + H(+) [RHEA:14405]
  2-deoxy-D-glucose 6-phosphate + NAD(+) = 2-deoxy-6-phospho-D-glucono-1,5-lactone + NADH + H(+) [RHEA:62064]
  2-deoxy-D-glucose 6-phosphate + NADP(+) = 2-deoxy-6-phospho-D-glucono-1,5-lactone + NADPH + H(+) [RHEA:62068]
  D-galactose 6-phosphate + NAD(+) = 6-phospho-D-galactono-1,5-lactone + NADH + H(+) [RHEA:62076]
Step 3 of 3: phosphogluconate dehydrogenase (NADP(+)-dependent, decarboxylating) (EC 1.1.1.44). Genes: Pgd (COLPIC_R12228, A0A7K4RQX9)
  6-phospho-D-gluconate + NADP(+) = D-ribulose 5-phosphate + CO2 + NADPH [RHEA:10116]

Not placed at a step:
Other members. Genes: Rpia (COLPIC_R11617, A0A7K4RLS4)

Pathway: pentose phosphate pathway (carbohydrate degradation) in Columbina picui.
